# Coagulation factor VIII (F8, UniProt A2AN88)

Organism: Mus musculus

## Function
Factor VIII, along with calcium and phospholipid, acts as a cofactor for factor IXa when it converts factor X to the activated form, factor Xa.

## Reactions it takes part in
Coagulation factor VIII => Coagulation factor VIIIa; catalysed by Thrombin